A KEGG organism pathway
Organism: Methanosphaerula palustris (Prokaryotes > Archaea > Methanobacteriota > Methanosphaerula)
The steps and any description are KEGG's general ones. This genome's genes are matched to them by orthology.

[Genes]
- Mpal_0586: serine O-acetyltransferase [K00640; EC 2.3.1.30]
- Mpal_1220: serine O-acetyltransferase [K00640; EC 2.3.1.30]
- Mpal_1690: transferase hexapeptide repeat containing protein [K00640; EC 2.3.1.30]
- Mpal_1898: transferase hexapeptide repeat containing protein [K00640; EC 2.3.1.30]
- Mpal_0173: colanic acid/amylovoran/stewartan biosynthesis glycosyltransferase WcaL/AmsK/CpsK [K16703; EC 2.4.-.-]
- Mpal_0829: colanic acid/amylovoran biosynthesis protein WcaK/AmsJ [K16710]

Name of this pathway: Exopolysaccharide biosynthesis - Methanosphaerula palustris
KEGG pathway mpl00543
Class: Metabolism > Glycan biosynthesis and metabolism
